A KEGG organism pathway
Organism: Salvelinus sp. IW2-2015 (Arctic char) (Eukaryotes > Animals > Fishes > other Teleostei)
Genes are placed on KEGG's reference pathway by orthology. The organism may not use every step.

Reaction sequence 1:
Step 1: Palmitoyl-CoA => 3-Dehydrosphinganine. Palmitoyl-CoA + L-Serine <=> 3-Dehydrosphinganine + CoA + CO2 (R01281, EC 2.3.1.50). Catalysed by serine palmitoyltransferase: sptlc1 (111961971), sptlc2a (111968412), 111972790, 112073331, 112074125.
Step 2: 3-Dehydrosphinganine => Sphinganine. Sphinganine + NADP+ <=> 3-Dehydrosphinganine + NADPH + H+ (R02978, EC 1.1.1.102). Catalysed by 3-dehydrosphinganine reductase: 111956607, 111979340.
Step 3: Sphinganine => Dihydroceramide. Acyl-CoA + Sphinganine <=> CoA + Dihydroceramide (R06517, EC 2.3.1.291, 2.3.1.297, 2.3.1.299). Catalysed by sphingoid base N-stearoyltransferase: 111952102, 111976086; sphingoid base N-palmitoyltransferase: cers6 (111959739), cers5 (111970771), 111974822, 111976765, 112071209; very-long-chain ceramide synthase: cers2a (111955207), 111956364, 111960660, cers4a (111975423), 112075352.
Step 4: Dihydroceramide => N-Acylsphingosine. Dihydroceramide + 2 Ferrocytochrome b5 + Oxygen + 2 H+ <=> N-Acylsphingosine + 2 Ferricytochrome b5 + 2 H2O (R06519, EC 1.14.19.17). Catalysed by sphingolipid 4-desaturase/C4-monooxygenase: 111951039, 111951910, degs2 (111968952), 111977799.
Step 5: N-Acylsphingosine => Sphingosine. N-Acylsphingosine + H2O <=> Fatty acid + Sphingosine (R01494, EC 3.5.1.23). Catalysed by alkaline ceramidase: 111954321, 111971516, 111971839, acer1 (111975300); acid ceramidase: 111958369, 111971576; neutral ceramidase: asah2 (111967784).

Reaction sequence 2:
Step 1: N-Acylsphingosine => Glucosylceramide. UDP-glucose + N-Acylsphingosine <=> UDP + Glucosylceramide (R01497, EC 2.4.1.80). Catalysed by ceramide glucosyltransferase: 111957369, ugcg (112069012).
Step 2: Glucosylceramide => Lactosylceramide. Glucosylceramide + UDP-alpha-D-galactose <=> Lactosylceramide + UDP (R03354, EC 2.4.1.274). Catalysed by beta-1,4-galactosyltransferase 6: 111971166, b4galt6 (111975431).

Reaction sequence 3:
Step 1: Sphingosine => Sphingosine 1-phosphate. Sphingosine + ATP <=> Sphingosine 1-phosphate + ADP (R01926, EC 2.7.1.91). Catalysed by sphingosine kinase: 111951624, 111980109, 111982461, 112069107, sphk2 (112073208).
Step 2: Sphingosine 1-phosphate => Ethanolamine phosphate. Sphingosine 1-phosphate <=> Ethanolamine phosphate + Hexadecenal (R06516, EC 4.1.2.27). Catalysed by sphinganine-1-phosphate aldolase: sgpl1 (111978537).

Further reactions:
* Dihydroceramide => Sphinganine. Dihydroceramide + H2O <=> Fatty acid + Sphinganine (R06518, EC 3.5.1.23). Catalysed by acid ceramidase: 111958369, 111971576; neutral ceramidase: asah2.
* Sphinganine => Sphinganine 1-phosphate. ATP + Sphinganine <=> ADP + Sphinganine 1-phosphate (R02976, EC 2.7.1.91). Catalysed by sphingosine kinase: 111951624, 111980109, 111982461, 112069107, sphk2.
* Sphinganine 1-phosphate => Ethanolamine phosphate. Sphinganine 1-phosphate <=> Ethanolamine phosphate + Hexadecanal (R02464, EC 4.1.2.27). Catalysed by sphinganine-1-phosphate aldolase: sgpl1.
* Sphinganine 1-phosphate => Sphinganine. Sphinganine 1-phosphate + H2O <=> Sphinganine + Orthophosphate (R06520, EC 3.1.3.4). Catalysed by phospholipid phosphatase: plpp2a (111953451), 111957262, 111958007, 111961293, 111972255, plpp3 (111972286), 111975039, 111975818, 111979439, 111980881, ppap2d (111981985), 112073223; sphingosine-1-phosphate phosphatase 1: 111954355, sgpp1b (111968653); sphingosine-1-phosphate phosphotase 2: sgpp2 (111957842).
* Phytoceramide => Phytosphingosine. Phytoceramide + H2O <=> Fatty acid + Phytosphingosine (R06528, EC 3.5.1.23). Catalysed by acid ceramidase: 111958369, 111971576; neutral ceramidase: asah2.
* N-Acylsphingosine => Ceramide 1-phosphate. ATP + N-Acylsphingosine <=> ADP + Ceramide 1-phosphate (R01495, EC 2.7.1.138). Catalysed by ceramide kinase: cerk (111951545), 111962164, 111966823, 111971914, 111976222.
* Ceramide 1-phosphate => N-Acylsphingosine. Ceramide 1-phosphate + H2O <=> N-Acylsphingosine + Orthophosphate (R06522, EC 3.1.3.4). Catalysed by phospholipid phosphatase: plpp2a, 111957262, 111958007, 111961293, 111972255, plpp3, 111975039, 111975818, 111979439, 111980881, ppap2d, 112073223; sphingosine-1-phosphate phosphatase 1: 111954355, sgpp1b; sphingosine-1-phosphate phosphotase 2: sgpp2.
* Galactosylceramide => N-Acylsphingosine. Galactosylceramide + H2O <=> D-Galactose + N-Acylsphingosine (R03617, EC 3.2.1.46). Catalysed by galactosylceramidase: galcb (111968475).
* Sphingomyelin => N-Acylsphingosine. Sphingomyelin + H2O <=> N-Acylsphingosine + Choline phosphate (R02541, EC 3.1.4.12). Catalysed by sphingomyelin phosphodiesterase: smpd1 (112071049); sphingomyelin phosphodiesterase 2: smpd2b (111969730); sphingomyelin phosphodiesterase 3: smpd3 (111952175), smpd3 (111962291), smpd5 (112077346); sphingomyelin phosphodiesterase 4: smpd4 (111963977); ectonucleotide pyrophosphatase/phosphodiesterase family member 7: 111977637, 112073970, 112079650.
* N-Acylsphingosine <=> Sphingomyelin. N-Acylsphingosine + Phosphatidylcholine <=> Sphingomyelin + 1,2-Diacyl-sn-glycerol (R08969, EC 2.7.8.27). Catalysed by sphingomyelin synthase / ceramide phosphoethanolamine synthase / phosphatidylethanolamine phospholipase C: 111951930, 111967783, 111977849, sgms2a (112071964), 112079458.
* N-Acylsphingosine => Ceramide phosphoethanolamine. Phosphatidylethanolamine + N-Acylsphingosine <=> Ceramide phosphoethanolamine + 1,2-Diacyl-sn-glycerol (R13541, EC 2.7.8.48). Catalysed by sphingomyelin synthase / ceramide phosphoethanolamine synthase / phosphatidylethanolamine phospholipase C: 111951930, 111967783, 111977849, sgms2a, 112079458; ceramide phosphoethanolamine synthase / phosphatidylethanolamine phospholipase C: 111978103, 112070115, 112073749.
* Digalactosylceramide => Galactosylceramide. Digalactosylceramide + H2O <=> Galactosylceramide + D-Galactose (R04019, EC 3.2.1.22). Catalysed by alpha-galactosidase: gla (111965884).
* Galactosylceramide => Sulfatide. 3'-Phosphoadenylyl sulfate + Galactosylceramide <=> Adenosine 3',5'-bisphosphate + Sulfatide (R04017, EC 2.8.2.11). Catalysed by galactosylceramide sulfotransferase: gal3st1a (111958095), 111973759, 111980314, 112069614.
* Sulfatide => Galactosylceramide. Sulfatide + H2O <=> Galactosylceramide + Sulfate (R04856, EC 3.1.6.8). Catalysed by arylsulfatase A: arsa (111962556).
* Digalactosylceramide => Digalactosylceramide sulfate. 3'-Phosphoadenylyl sulfate + Digalactosylceramide <=> Adenosine 3',5'-bisphosphate + Digalactosylceramide sulfate (R05105, EC 2.8.2.11). Catalysed by galactosylceramide sulfotransferase: gal3st1a, 111973759, 111980314, 112069614.
* Sphingosine => N-Acylsphingosine. Acyl-CoA + Sphingosine <=> CoA + N-Acylsphingosine (R01496, EC 2.3.1.291, 2.3.1.297, 2.3.1.299). Catalysed by sphingoid base N-stearoyltransferase: 111952102, 111976086; sphingoid base N-palmitoyltransferase: cers6, cers5, 111974822, 111976765, 112071209; very-long-chain ceramide synthase: cers2a, 111956364, 111960660, cers4a, 112075352.
* Psychosine => Sphingosine. Psychosine + H2O <=> D-Galactose + Sphingosine (R13179, EC 3.2.1.46). Catalysed by galactosylceramidase: galcb.
* Glucosylceramide => N-Acylsphingosine. Glucosylceramide + H2O <=> D-Glucose + N-Acylsphingosine (R01498, EC 3.2.1.45). Catalysed by glucosylceramidase: 112071942, 112080163; non-lysosomal glucosylceramidase: gba2 (112073195).
* Lactosylceramide => Glucosylceramide. Lactosylceramide + H2O <=> Glucosylceramide + D-Galactose (R03355, EC 3.2.1.23). Catalysed by beta-galactosidase: glb1 (111971566).
* Lactosylceramide => Lactosylceramide sulfate. 3'-Phosphoadenylyl sulfate + Lactosylceramide <=> Adenosine 3',5'-bisphosphate + Lactosylceramide sulfate (R12960, EC 2.8.2.11). Catalysed by galactosylceramide sulfotransferase: gal3st1a, 111973759, 111980314, 112069614.
* Lactosylceramide sulfate => Lactosylceramide. Lactosylceramide sulfate + H2O <=> Lactosylceramide + Sulfate (R12961, EC 3.1.6.8). Catalysed by arylsulfatase A: arsa.
* Lactosylceramide sulfate => Gangliotriaosylceramide-II3 sulfate. UDP-N-acetyl-D-galactosamine + Lactosylceramide sulfate <=> UDP + Gangliotriaosylceramide-II3 sulfate (R12962, EC 2.4.1.92). Catalysed by (N-Acetylneuraminyl)-galactosylglucosylceramide N-acetylgalactosaminyltransferase: 111966771, 111966811, b4galnt1b (111970082).
* Gangliotriaosylceramide-II3 sulfate => Lactosylceramide sulfate. Gangliotriaosylceramide-II3 sulfate + H2O <=> Lactosylceramide sulfate + N-Acetyl-D-galactosamine (R12963, EC 3.2.1.52). Catalysed by hexosaminidase: 111961814, 111963832, 112071529.
* Sphingosine 1-phosphate => Sphingosine. Sphingosine 1-phosphate + H2O <=> Sphingosine + Orthophosphate (R06521, EC 3.1.3.4). Catalysed by phospholipid phosphatase: plpp2a, 111957262, 111958007, 111961293, 111972255, plpp3, 111975039, 111975818, 111979439, 111980881, ppap2d, 112073223; sphingosine-1-phosphate phosphatase 1: 111954355, sgpp1b; sphingosine-1-phosphate phosphotase 2: sgpp2.
* GM4 => Galactosylceramide. Galactosylceramide + N-Acetylneuraminate <=> GM4 + H2O (R04018, EC 3.2.1.18). Catalysed by sialidase-1: 111954962, 111955681; sialidase-2/3/4: 111950771, neu3 (111964242).
* Globoside => alpha-D-Galactosyl-(1->4)-beta-D-galactosyl-(1->4)-beta-D-glucosyl-(1<->1)-ceramide. alpha-D-Galactosyl-(1->4)-beta-D-galactosyl-(1->4)-beta-D-glucosyl-(1<->1)-ceramide + N-Acetyl-D-galactosamine <=> Globoside + H2O (R04184, EC 3.2.1.52). Catalysed by hexosaminidase: 111961814, 111963832, 112071529.
* alpha-D-Galactosyl-(1->4)-beta-D-galactosyl-(1->4)-beta-D-glucosyl-(1<->1)-ceramide => Lactosylceramide. alpha-D-Galactosyl-(1->4)-beta-D-galactosyl-(1->4)-beta-D-glucosyl-(1<->1)-ceramide + H2O <=> D-Galactose + Lactosylceramide (R03618, EC 3.2.1.22). Catalysed by alpha-galactosidase: gla.
* D-Galactosyl-N-acetyl-D-galactosaminyl-(N-acetylneuraminyl)-D-galactosyl-D-glucosylceramide => N-Acetyl-D-galactosaminyl-(N-acetylneuraminyl)-D-galactosyl-D-glucosylceramide. D-Galactosyl-N-acetyl-D-galactosaminyl-(N-acetylneuraminyl)-D-galactosyl-D-glucosylceramide + H2O <=> N-Acetyl-D-galactosaminyl-(N-acetylneuraminyl)-D-galactosyl-D-glucosylceramide + D-Galactose (R04633, EC 3.2.1.23). Catalysed by beta-galactosidase: glb1.
* N-Acetyl-D-galactosaminyl-(N-acetylneuraminyl)-D-galactosyl-D-glucosylceramide => GM3. N-Acetyl-D-galactosaminyl-(N-acetylneuraminyl)-D-galactosyl-D-glucosylceramide + H2O <=> GM3 + N-Acetyl-D-galactosamine (R04586, EC 3.2.1.52). Catalysed by hexosaminidase: 111961814, 111963832, 112071529.
* GM3 => Lactosylceramide. Lactosylceramide + N-Acetylneuraminate <=> GM3 + H2O (R03491, EC 3.2.1.18). Catalysed by sialidase-1: 111954962, 111955681; sialidase-2/3/4: 111950771, neu3.
* GA1 => GA2. GA1 + H2O <=> GA2 + D-Galactose (R05112, EC 3.2.1.23). Catalysed by beta-galactosidase: glb1.
* GA2 => Lactosylceramide. GA2 + H2O <=> Lactosylceramide + N-Acetyl-D-galactosamine (R03492, EC 3.2.1.52). Catalysed by hexosaminidase: 111961814, 111963832, 112071529.
* D-Glucosylsphingosine => Sphingosine. D-Glucosylsphingosine + H2O <=> D-Glucose + Sphingosine (R13178, EC 3.2.1.45). Catalysed by glucosylceramidase: 112071942, 112080163; non-lysosomal glucosylceramidase: gba2.

Other genes on the map:
* 111957635: prosaposin-like isoform X1 [K12382]
* 111964115: prosaposin isoform X1 [K12382]

This pathway is Sphingolipid metabolism - Salvelinus sp. IW2-2015 (Arctic char).
KEGG pathway salp00600
Class: Metabolism > Lipid metabolism

Modules complete in this genome:
* Lactosylceramide biosynthesis (M00066)
* Sphingosine biosynthesis (M00099)
* Sphingosine degradation (M00100)
* Ceramide biosynthesis (M00094)
